Menaquinone biosynthesis in Gephyromycinifex aptenodytis NJES-13

Genome GCF_012277275.1 (Actinomycetota); 8 of 12 orthologous groups present.

- MenF, Isochorismate synthase (COG1169; EC 5.4.4.2): G9V96_RS05660 (WP_168582164.1, 426 aa)
- MenD, 2-succinyl-5-enolpyruvyl-6-hydroxy-3-cyclohexene-1-carboxylate synthase (COG1165; EC 2.2.1.9): G9V96_RS05670 (WP_168582166.1, 590 aa)
- MenH, 2-succinyl-6-hydroxy-2,4-cyclohexadiene-1-carboxylate synthase (COG0596; EC 4.2.99.20): G9V96_RS01750 (WP_168581494.1, 414 aa), G9V96_RS05705 (WP_168582170.1, 415 aa), G9V96_RS06700 (WP_226913552.1, 263 aa), G9V96_RS06935 (WP_168582384.1, 288 aa), G9V96_RS08350 (WP_168582618.1, 317 aa), G9V96_RS08895 (WP_168582713.1, 266 aa), G9V96_RS08900 (WP_168582714.1, 241 aa), G9V96_RS09440 (WP_168582800.1, 303 aa), G9V96_RS09465 (WP_168582805.1, 367 aa), G9V96_RS10920 (WP_319643810.1, 910 aa), G9V96_RS11000 (WP_168583062.1, 295 aa), G9V96_RS11175 (WP_168583089.1, 291 aa), G9V96_RS11300 (WP_168583109.1, 239 aa), G9V96_RS12045 (WP_226913299.1, 502 aa), G9V96_RS14180 (WP_168583614.1, 293 aa), G9V96_RS15040 (WP_226913704.1, 100 aa)
- MenE/FadK, O-succinylbenzoic acid-CoA ligase (COG0318; EC 6.2.1.26): G9V96_RS00895 (WP_168581347.1, 508 aa), G9V96_RS02105 (WP_168581558.1, 492 aa), G9V96_RS03830 (WP_168581852.1, 1341 aa), G9V96_RS05940 (WP_168582213.1, 414 aa), G9V96_RS06345 (WP_168582285.1, 551 aa), G9V96_RS07810 (WP_226913220.1, 383 aa), G9V96_RS08380 (WP_168582623.1, 565 aa), G9V96_RS08415 (WP_210424362.1, 512 aa), G9V96_RS08470 (WP_168582639.1, 864 aa), G9V96_RS09445 (WP_168582801.1, 557 aa), G9V96_RS09535 (WP_168582817.1, 507 aa), G9V96_RS10920 (WP_319643810.1, 910 aa), G9V96_RS11385 (WP_168583125.1, 2467 aa), G9V96_RS12335 (WP_168583291.1, 398 aa)
- MenB, 1,4-dihydroxy-2-naphthoyl-CoA synthase (COG0447; EC 4.1.3.36): G9V96_RS12390 (WP_168583300.1, 325 aa)
- FadM, 1,4-dihydroxy-2-naphthoyl-CoA hydrolase (COG0824; EC 3.1.2.28): G9V96_RS00875 (WP_168581345.1, 166 aa), G9V96_RS03740 (WP_168581837.1, 156 aa), G9V96_RS08755 (WP_168582689.1, 160 aa)
- MenA, 1,4-dihydroxy-2-naphthoate polyprenyltransferase (COG1575; EC 2.5.1.74): G9V96_RS12325 (WP_168583289.1, 294 aa)
- Add, 6-amino-6-deoxyfutalosine deaminase (COG1816; EC 3.5.4.40): G9V96_RS05415 (WP_168582127.1, 345 aa)
Not found in this genome: MenC (COG1441), MqnA (COG1427), MtnN (COG0775), MqnD (COG2107)
